Tetrahydrofolate biosynthesis in Geobacillus genomosp. 3

Class: Cofactor biosynthesis. Proteins placed by automatic annotation (unreviewed entries).

Sub-pathway: 2-amino-4-hydroxy-6-hydroxymethyl-7,8-dihydropteridine diphosphate from 7,8-dihydroneopterin triphosphate
Step 3 of 4: dihydroneopterin aldolase (EC 4.1.2.25). Genes: M493_00625 (S5ZZI6)
  7,8-dihydroneopterin = 6-hydroxymethyl-7,8-dihydropterin + glycolaldehyde [RHEA:10540]
Step 4 of 4: 2-amino-4-hydroxy-6-hydroxymethyldihydropteridine diphosphokinase (EC 2.7.6.3). Genes: M493_00630 (S5Z0P7)
  6-hydroxymethyl-7,8-dihydropterin + ATP = (7,8-dihydropterin-6-yl)methyl diphosphate + AMP + H(+) [RHEA:11412]

Sub-pathway: 7,8-dihydrofolate from 2-amino-4-hydroxy-6-hydroxymethyl-7,8-dihydropteridine diphosphate and 4-aminobenzoate
Step 1 of 2: dihydropteroate synthase (EC 2.5.1.15). Genes: M493_00620 (S5Z8I9)
  (7,8-dihydropterin-6-yl)methyl diphosphate + 4-aminobenzoate = 7,8-dihydropteroate + diphosphate [RHEA:19949]

Sub-pathway: 5,6,7,8-tetrahydrofolate from 7,8-dihydrofolate
Step 1 of 1: dihydrofolate reductase (EC 1.5.1.3). Genes: M493_09170 (S5YZE1)
  (6S)-5,6,7,8-tetrahydrofolate + NADP(+) = 7,8-dihydrofolate + NADPH + H(+) [RHEA:15009]
